Pathway: Aminobenzoate degradation - Pseudomyxococcus flavus
KEGG pathway pfly00627
Organism: Pseudomyxococcus flavus (Prokaryotes > Bacteria > Myxococcota > Pseudomyxococcus)
Projected from a reference pathway through KEGG orthologs, so not all of it need apply to this organism.
Only part of this genome's gene assignments is listed here.
Class: Metabolism > Xenobiotics biodegradation and metabolism

Reactions
- Links Ferulate and Feruloyl-CoA. Ferulate + CoA + ATP <=> Feruloyl-CoA + Products of ATP breakdown (R05744, EC 6.2.1.34). Catalysed by trans-feruloyl-CoA synthase: VZL07_13405.
